Organism: Zea mays CML52
Source: MaizeGDB_E2P2_CML52 E2P2 pathway table (computationally predicted pathway/genome database)

Reaction steps:
1. a 2,3,4-saturated fatty acid + coenzyme A + ATP => a 2,3,4-saturated fatty acyl CoA + diphosphate + AMP (EC 6.2.1)
   no enzyme is linked to this step in the database
2. a 2,3,4-saturated fatty acyl CoA + dioxygen => a (2E)-2-enoyl-CoA + hydrogen peroxide (EC 1.3.3.6)
   enzyme: acyl-CoA oxidase, encoded by Zm00019ab017050, Zm00019ab080840, Zm00019ab119660, Zm00019ab139890, Zm00019ab157660, Zm00019ab160340, Zm00019ab235480, Zm00019ab249370, Zm00019ab363670, Zm00019ab366890, Zm00019ab421250
3. a (2E)-2-enoyl-CoA + H2O <=> a 2,3,4-saturated (3S)-3-hydroxyacyl-CoA (EC 4.2.1.17)
   enzyme: enoyl-CoA hydratase, encoded by Zm00019ab022800, Zm00019ab112620, Zm00019ab112690, Zm00019ab112700, Zm00019ab112710, Zm00019ab193540, Zm00019ab227250, Zm00019ab227260, Zm00019ab235390, Zm00019ab235400, Zm00019ab273940, Zm00019ab306600, Zm00019ab328490
4. a 2,3,4-saturated (3S)-3-hydroxyacyl-CoA + NAD+ <=> a 2,3,4-saturated 3-oxoacyl-CoA + NADH + H+ (EC 1.1.1.35)
   enzyme: 3-hydroxyacyl-CoA dehydrogenase, encoded by Zm00019ab193540, Zm00019ab227250, Zm00019ab227260, Zm00019ab273940, Zm00019ab328490, Zm00019ab357100
5. a 2,3,4-saturated 3-oxoacyl-CoA + coenzyme A => a 2,3,4-saturated fatty acyl CoA + acetyl-CoA (EC 2.3.1.16)
   enzyme: acetyl-CoA C-acyltransferase, encoded by Zm00019ab212160, Zm00019ab218030, Zm00019ab248520

Genes (28): Zm00019ab017050, Zm00019ab080840, Zm00019ab119660, Zm00019ab139890, Zm00019ab157660, Zm00019ab160340, Zm00019ab235480, Zm00019ab249370, Zm00019ab363670, Zm00019ab366890, Zm00019ab421250, Zm00019ab022800, Zm00019ab112620, Zm00019ab112690, Zm00019ab112700, Zm00019ab112710, Zm00019ab193540, Zm00019ab227250, Zm00019ab227260, Zm00019ab235390, Zm00019ab235400, Zm00019ab273940, Zm00019ab306600, Zm00019ab328490, Zm00019ab357100, Zm00019ab212160, Zm00019ab218030, Zm00019ab248520

The pathway described above is: fatty acid β-oxidation II (peroxisome)

Identifier: PWY-5136
Synonyms: fatty acid β-oxidation II (plants)
Pathway class: Fatty Acid Degradation
Part of: superpathway of glyoxylate cycle and fatty acid degradation
Linked pathways: a (2E)-2-enoyl-CoA -> fatty acid β-oxidation III (unsaturated, odd number); a 2,3,4-saturated (3S)-3-hydroxyacyl-CoA -> unsaturated, even numbered fatty acid β-oxidation
Evidence in the reference record: computational

Summary (from the reference record of this pathway):
The major site for fatty acid β-oxidation in animal cells is the mitochondrion. In plant cells, on the other side, the major sites are the peroxisome and glyoxysome (a specialized peroxisome found only in germinating seeds). The mitochondrion is also active, but is most likely reponsible only for degradation of branched-chain fatty acids. Another major difference lies in the structure of the enzymes. In animal mitochondria each enzyme of β-oxidation is a separate soluble protein. In contrast, plant peroxisomes and glyoxysomes contain multifunctional proteins (MFP) that catalyze multiple steps of the pathway. The main biochemical difference between the animal and bacterial β-oxidation pathway (see fatty acid β-oxidation I (generic)) and the plant peroxisomal counterpart lies in the first step, which converts an acyl-CoA to a (2E)-2-enoyl-CoA. In bacteria or animal mitochondria, this reaction is catalyzed by acyl-CoA dehydrogenase. The electrons removed by the oxidation pass through the respiratory chain to oxygen, generating water as the final product. In plant peroxisomes, this reaction is catalyzed by short-chain acyl-CoA oxidase. The electrons pass directly to oxygen and produce hydrogen peroxide, which is immediately cleaved by peroxisomal catalases. It is still debated whether fatty acids are activated to acyl-CoAs prior or after their transportation into peroxisomes. Two peroxisomal acyl-CoA synthetases have been recently identified and characterized from Arabidopsis thaliana [PMID 12366803]. Both enzymes are able to activate the full spectrum of fatty acids naturally found in the seed, and both genes are strongly induced during seed germination. These observations suggest that the two peroxisomal enzymes are involved in the fatty acid β-oxidation pathway.
